# Klebsiella pneumoniae AUSMDU00003562

Carbohydrate-active enzymes of this genome, by CAZy family (locus or protein name [GenBank protein]).
Taxonomy ID: 573
Lineage: cellular organisms; Bacteria; Pseudomonadati; Pseudomonadota; Gammaproteobacteria; Enterobacterales; Enterobacteriaceae; Klebsiella; complex; Klebsiella pneumoniae
Glycoside Hydrolases (GH) in 70 proteins; GlycosylTransferases (GT) in 44 proteins; Polysaccharide Lyases (PL) in 1 proteins; Carbohydrate Esterases (CE) in 5 proteins; Carbohydrate-Binding Modules (CBM) in 13 proteins

GH1 (8): CWN90_07290 [ATZ98156.1]; CWN90_04955 [ATZ97718.1]; CWN90_08595 [ATZ98393.1]; CWN90_05915 [ATZ97903.1]; CWN90_04525 [ATZ97639.1]; CWN90_19000 [AUA00292.1]; CWN90_05825 [ATZ97886.1]; CWN90_12335 [ATZ99057.1]
GH2 (1): CWN90_14225 (LacZ) [ATZ99412.1]
GH3 (2): CWN90_08630 [ATZ98399.1]; CWN90_17100 [ATZ99951.1]
GH4 (7): CWN90_24785 [AUA02055.1]; CWN90_13785 [ATZ99331.1]; CWN90_00500 [ATZ96887.1]; CWN90_25520 [AUA01458.1]; CWN90_16430 [ATZ99824.1]; CWN90_00105 [ATZ96814.1]; CWN90_15745 [ATZ99699.1]
GH5+CBM35 (1): CWN90_05820 [ATZ97885.1]
GH8 (2): CWN90_01190 [ATZ97013.1]; CWN90_01230 [ATZ97020.1]
GH13 (3): CWN90_00915 [ATZ96964.1]; CWN90_24775 (TreC) [AUA01323.1]; CWN90_09870 [ATZ98614.1]
GH18 (1): CWN90_16645 [ATZ99864.1]
GH19 (1): CWN90_07225 [ATZ98143.1]
GH23 (7): CWN90_06700 [ATZ98042.1]; CWN90_04185 [ATZ97573.1]; CWN90_23700 [AUA02045.1]; CWN90_15430 [ATZ99638.1]; CWN90_10495 [ATZ98728.1]; CWN90_25840 [AUA01518.1]; CWN90_17730 [AUA00063.1]
GH23+CBM50+CBM50 (1): CWN90_22430 [AUA00907.1]
GH24 (4): CWN90_17695 [AUA00056.1]; CWN90_15535 [ATZ99658.1]; CWN90_20870 [AUA00622.1]; CWN90_18705 [AUA00235.1]
GH31 (2): CWN90_00490 [ATZ96885.1]; CWN90_18970 [AUA00286.1]
GH32 (2): CWN90_20515 [AUA00558.1]; CWN90_04895 [AUA01864.1]
GH33 (1): CWN90_14110 [ATZ99391.1]
GH36 (1): CWN90_27155 [AUA01743.1]
GH37 (2): CWN90_01300 (TreF) [ATZ97033.1]; CWN90_10505 (TreA) [ATZ98730.1]
GH42 (1): CWN90_21315 [AUA00702.1]
GH43 (1): CWN90_23025 [AUA01010.1]
GH43+CBM91 (2): CWN90_03755 [ATZ97494.1]; CWN90_24410 [AUA01258.1]
GH53 (1): CWN90_21320 [AUA00703.1]
GH77 (1): CWN90_01740 [ATZ97118.1]
GH78 (1): CWN90_12710 [ATZ99128.1]
GH102 (1): CWN90_05320 [ATZ97788.1]
GH103 (1): CWN90_06000 [ATZ97920.1]
GH105 (1): CWN90_10035 [ATZ98644.1]
GH108 (1): CWN90_15985 [ATZ99741.1]
GH186 (2): CWN90_17320 (MdoG) [ATZ99992.1]; CWN90_12425 (MdoD) [ATZ99075.1]
GHnc (6): CWN90_03935 [ATZ97526.1]; CWN90_28935 [AUA02289.1]; CWN90_00925 [ATZ96965.1]; CWN90_28430 [AUA02192.1]; CWN90_09695 [ATZ98582.1]; CWN90_17145 [AUA01970.1]
GT2 (13): CWN90_01220 (BcsA) [ATZ97019.1]; CWN90_08990 [ATZ98459.1]; CWN90_25465 (PgaC) [AUA01449.1]; CWN90_17315 [ATZ99991.1]; CWN90_00785 [ATZ96938.1]; CWN90_00710 [ATZ96925.1]; CWN90_09065 [ATZ98472.1]; CWN90_00720 [ATZ96927.1]; CWN90_01170 (BcsA) [ATZ97009.1]; CWN90_08945 [ATZ98455.1]; CWN90_09055 [ATZ98470.1]; CWN90_09075 [ATZ98474.1]; CWN90_01420 [ATZ97055.1]
GT4 (3): CWN90_00730 [ATZ96929.1]; CWN90_09060 [ATZ98471.1]; CWN90_00725 [ATZ96928.1]
GT5 (1): CWN90_01685 [ATZ97107.1]
GT9 (5): CWN90_00745 (fragment) [AUA01836.1]; CWN90_00735 (RfaQ) [ATZ96930.1]; CWN90_00760 [ATZ96933.1]; CWN90_16755 [ATZ99886.1]; CWN90_00765 [ATZ96934.1]
GT19 (1): CWN90_22590 [AUA00928.1]
GT20 (1): CWN90_10020 [ATZ98641.1]
GT26 (2): CWN90_26660 [AUA01656.1]; CWN90_08950 [ATZ98456.1]
GT28 (1): CWN90_23125 (MurG) [AUA01030.1]
GT30 (1): CWN90_00715 [ATZ96926.1]
GT32 (1): CWN90_08940 [ATZ98454.1]
GT35 (2): CWN90_01735 [ATZ97117.1]; CWN90_01690 [ATZ97108.1]
GT51 (4): CWN90_01835 [ATZ97135.1]; CWN90_02725 [ATZ97299.1]; CWN90_06870 [ATZ98075.1]; CWN90_22750 (MrcB) [AUA00958.1]
GT56 (1): CWN90_26670 [AUA01658.1]
GT73 (1): CWN90_00755 [ATZ96932.1]
GT83 (1): CWN90_01435 [ATZ97058.1]
GT111+GT8 (1): CWN90_09045 [ATZ98468.1]
GT119 (2): CWN90_23130 [AUA01031.1]; CWN90_19965 [AUA00455.1]
GT120 (1): CWN90_26665 [AUA01657.1]
GT121 (1): CWN90_00750 [AUA01837.1]
PL22 (1): CWN90_04870 [ATZ97702.1]
CE4 (1): CWN90_13200 [ATZ99224.1]
CE4+GH153 (1): CWN90_25460 (PgaB) [AUA02059.1]
CE8 (1): CWN90_19335 [AUA00357.1]
CE9 (1): CWN90_19795 [AUA00431.1]
CE11 (1): CWN90_23095 (LpxC) [AUA01024.1]
CBM34+GH13 (1): CWN90_21765 [AUA00789.1]
CBM41+CBM48+GH13 (1): CWN90_22770 [AUA00961.1]
CBM48+GH13 (2): CWN90_01670 [ATZ97104.1]; CWN90_01675 [ATZ97105.1]
CBM50 (4): CWN90_04600 [ATZ97654.1]; CWN90_13570 [ATZ99293.1]; CWN90_10125 [ATZ98662.1]; CWN90_05635 [ATZ97849.1]